Pathway: Selenocompound metabolism - Paraburkholderia megapolitana
KEGG pathway pmeg00450
Organism: Paraburkholderia megapolitana (Prokaryotes > Bacteria > Betaproteobacteria > Paraburkholderia)
Projected from a reference pathway through KEGG orthologs, so not all of it need apply to this organism.
Class: Metabolism > Metabolism of other amino acids

[Reactions]
  L-Selenocysteine => L-Alanine + Hydrogen selenide. L-Selenocysteine + Reduced acceptor <=> Hydrogen selenide + L-Alanine + Acceptor (R03599, EC 4.4.1.16). Catalysed by cysteine desulfurase / selenocysteine lyase: FNZ07_08695.
  Selenate => Adenylyl selenate. ATP + Selenate <=> Diphosphate + Adenylyl selenate (R04929, EC 2.7.7.4). Catalysed by sulfate adenylyltransferase subunit 1: FNZ07_18580; sulfate adenylyltransferase subunit 2: cysD (FNZ07_18575).
  L-Selenocystathionine => Selenohomocysteine. L-Selenocystathionine + H2O <=> Selenohomocysteine + Ammonia + Pyruvate (R04941, EC 4.4.1.13). Catalysed by cysteine-S-conjugate beta-lyase: metC (FNZ07_12235), FNZ07_22370; cysteine-S-conjugate beta-lyase: FNZ07_03455.
  Selenohomocysteine => L-Selenomethionine. Selenohomocysteine + 5-Methyltetrahydropteroyltri-L-glutamate <=> L-Selenomethionine + Tetrahydropteroyltri-L-glutamate (R09365, EC 2.1.1.13, 2.1.1.14). Catalysed by 5-methyltetrahydrofolate--homocysteine methyltransferase: metH (FNZ07_14975), FNZ07_14980; 5-methyltetrahydropteroyltriglutamate--homocysteine methyltransferase: metE (FNZ07_28905), metE (FNZ07_28915).
  L-Selenomethionine => Methaneselenol. L-Selenomethionine + H2O <=> Methaneselenol + Ammonia + 2-Oxobutanoate (R04770, EC 4.4.1.11). Catalysed by methionine-gamma-lyase: FNZ07_08410.
  L-Selenomethionine => Selenomethionyl-tRNA(Met). ATP + L-Selenomethionine + tRNA(Met) <=> AMP + Diphosphate + Selenomethionyl-tRNA(Met) (R04773, EC 6.1.1.10). Catalysed by methionyl-tRNA synthetase: metG (FNZ07_18760).
  Selenite => Hydrogen selenide. Hydrogen selenide + 3 NADP+ + 3 H2O <=> Selenite + 3 NADPH + 5 H+ (R03596, EC 1.8.1.9). Catalysed by thioredoxin reductase (NADPH): FNZ07_05580, FNZ07_07650, FNZ07_19630, trxB (FNZ07_28615).
  Methylselenic acid => Methaneselenol. 2 NADPH + 2 H+ + Methylselenic acid <=> 2 NADP+ + 2 H2O + Methaneselenol (R09372, EC 1.8.1.9). Catalysed by thioredoxin reductase (NADPH): FNZ07_05580, FNZ07_07650, FNZ07_19630, trxB.

[Compounds on the reference map, across all species]
Protein; L-Alanine; Hydrogen selenide; Dimethyl selenide; Selenophosphoric acid; L-Selenomethionine; Selenomethionyl-tRNA(Met); Selenite; Adenylyl selenate; L-Selenocysteine; Se-Methyl-L-selenocysteine; Se-Methylselenomethionine; gamma-Glutamyl-Se-methylselenocysteine; Selenate; Selenohomocysteine; L-Selenocystathionine; Methaneselenol; L-Seryl-tRNA(Sec); L-Selenocysteinyl-tRNA(Sec); O-Phosphoseryl-tRNA(Sec); Selenodiglutathione; Glutathioselenol; Trimethylselenonium; 1-Methylseleno-N-acetyl-D-galactosamine; Methylselenic acid; Methylselenopyruvate; Methylselenocysteine Se-oxide
